Taurine and hypotaurine metabolism - Cryptomeria japonica (Japanese cedar)
KEGG pathway cjf00430
Organism: Cryptomeria japonica (Japanese cedar) (Eukaryotes > Plants > other Seed plants > Cypress family)
Genes are placed on KEGG's reference pathway by orthology. The organism may not use every step.
Class: Metabolism > Metabolism of other amino acids

## Reactions
L-Cysteate => Taurine. L-Cysteate <=> Taurine + CO2 (R01682, EC 4.1.1.15). Catalysed by glutamate decarboxylase: 131028652, 131028655, 131066345.
3-Sulfino-L-alanine => Hypotaurine. 3-Sulfino-L-alanine <=> Hypotaurine + CO2 (R02466, EC 4.1.1.15). Catalysed by glutamate decarboxylase: 131028652, 131028655, 131066345.
